EMBL GEMs Nocardia donostiensis W9944: Anaplerotic Reactions
Organism: Nocardia donostiensis W9944
8 reactions and 8 genes.
The model file names no subsystems; reactions are grouped by the subsystem or pathway that their identifiers have in BiGG, VMH, KEGG or MetaCyc, so a group may be only a fragment of its pathway.

1. Isocitrate lyase (ICL), EC 4.1.3.1
   Isocitrate → Glyoxylate + Succinate  (cytosol)
   Genes: WP_077118286.1

2. Malate synthase (MALS), EC 2.3.3.9
   Acetyl-CoA + Glyoxylate + H2O → CoA + H+ + L-Malate  (cytosol)
   Genes: WP_081513955.1

3. Malic enzyme (NAD) (ME1), EC 1.1.1.39
   L-Malate + NAD+ → CO2 + NADH + Pyruvate  (cytosol)
   Genes: WP_077114667.1

4. Malic enzyme (NADP) (ME2), EC 1.1.1.40
   L-Malate + NADP+ → CO2 + NADPH + Pyruvate  (cytosol)
   Genes: WP_077114667.1

5. Inorganic diphosphatase (PPA), EC 3.6.1.1
   H2O + Diphosphate → H+ + 2 Phosphate  (cytosol)
   Genes: WP_077118172.1 or WP_081511879.1 or WP_081514510.1

6. Inorganic triphosphatase (PPA2), EC 3.6.1.25
   H2O + Inorganic triphosphate → H+ + Phosphate + Diphosphate  (cytosol)
   Genes: WP_077118172.1

7. Phosphoenolpyruvate carboxylase (PPC), EC 4.1.1.31
   CO2 + H2O + Phosphoenolpyruvate → H+ + Oxaloacetate + Phosphate  (cytosol)
   Genes: WP_077119999.1

8. Phosphoenolpyruvate carboxykinase (PPCK), EC 4.1.1.49
   ATP + Oxaloacetate → ADP + CO2 + Phosphoenolpyruvate  (cytosol)
   Genes: WP_077120435.1

Genes: WP_077118286.1, WP_081513955.1, WP_077114667.1, WP_077118172.1, WP_081511879.1, WP_081514510.1, WP_077119999.1, WP_077120435.1